A KEGG organism pathway
Organism: Fusarium poae (Eukaryotes > Fungi > Ascomycetes > Sordariomycetes)
Projected from a reference pathway through KEGG orthologs, so not all of it need apply to this organism.

## Reaction sequence 1
Step 1: 1-Phosphatidyl-D-myo-inositol => (GlcNAc)1 (Ino-P)1. UDP-N-acetyl-D-glucosamine + 1-Phosphatidyl-D-myo-inositol <=> UDP + G00143 (R05916, EC 2.4.1.198). Catalysed by phosphatidylinositol N-acetylglucosaminyltransferase subunit A: GPI3 (FPOAC1_001024); phosphatidylinositol N-acetylglucosaminyltransferase subunit H: FPOAC1_009566; phosphatidylinositol N-acetylglucosaminyltransferase subunit Q: FPOAC1_009026; dolichol phosphate-mannose biosynthesis regulatory protein: FPOAC1_010987.
Step 2: (GlcNAc)1 (Ino-P)1 => (GlcN)1 (Ino-P)1. G00143 + H2O <=> G00144 + Acetate (R05917, EC 3.5.1.89). Catalysed by N-acetylglucosaminylphosphatidylinositol deacetylase: FPOAC1_006544.
Step 3: (GlcN)1 (Ino-P)1 => (GlcN)1 (Ino(acyl)-P)1. G00144 + Palmitoyl-CoA <=> G00145 + CoA (R05918, EC 2.3.-.-). Catalysed by glucosaminylphosphatidylinositol acyltransferase: GWT1 (FPOAC1_000731).
Step 4: (GlcN)1 (Ino(acyl)-P)1 => (GlcN)1 (Ino(acyl)-P)1 (Man)1. Dolichyl phosphate D-mannose + G00145 <=> Dolichyl phosphate + G00146 (R05919, EC 2.4.1.-). Catalysed by GPI mannosyltransferase 1 subunit M: GPI14 (FPOAC1_012291).
Step 5: (GlcN)1 (Ino(acyl)-P)1 (Man)1 <=> (GlcN)1 (Ino(acyl)-P)1 (Man)2. G00146 + Dolichyl phosphate D-mannose <=> G13128 + Dolichyl phosphate (R12350, EC 2.4.1.-). Catalysed by GPI mannosyltransferase 2: GPI18 (FPOAC1_012441).
Step 6: (GlcN)1 (Ino(acyl)-P)1 (Man)2 <=> (GlcN)1 (Ino(acyl)-P)1 (Man)2 (EtN)1 (P)1. G13128 + Phosphatidylethanolamine <=> G00148 + 1,2-Diacyl-sn-glycerol (R12351, EC 2.7.-.-). Catalysed by GPI ethanolamine phosphate transferase 1: MCD4 (FPOAC1_002048).
Step 7: (GlcN)1 (Ino(acyl)-P)1 (Man)2 (EtN)1 (P)1 => (GlcN)1 (Ino(acyl)-P)1 (Man)3 (EtN)1 (P)1. Dolichyl phosphate D-mannose + G00148 <=> Dolichyl phosphate + G00149 (R05922, EC 2.4.1.-). Catalysed by GPI mannosyltransferase 3: GPI10 (FPOAC1_008120).
Step 8: (GlcN)1 (Ino(acyl)-P)1 (Man)3 (EtN)1 (P)1 => (GlcN)1 (Ino(acyl)-P)1 (Man)3 (EtN)2 (P)2. Phosphatidylethanolamine + G00149 <=> 1,2-Diacyl-sn-glycerol + G13044 (R08107, EC 2.7.-.-). Catalysed by GPI ethanolamine phosphate transferase 2/3 subunit F: GPI11 (FPOAC1_003320); GPI ethanolamine phosphate transferase 3 subunit O: FPOAC1_008015.
Step 9: (GlcN)1 (Ino(acyl)-P)1 (Man)3 (EtN)2 (P)2 => (GlcN)1 (Ino(acyl)-P)1 (Man)3 (EtN)3 (P)3. Phosphatidylethanolamine + G13044 <=> 1,2-Diacyl-sn-glycerol + G13152 (R12702, EC 2.7.-.-). Catalysed by GPI ethanolamine phosphate transferase 2/3 subunit F: GPI11; ethanolamine phosphate transferase 2 subunit G: FPOAC1_002631.

## Reaction sequence 2 (genes listed for only part of it)
Step 1: C22970 => C22971. C22970 + H2O <=> C22971 + Hexadecanoic acid (R13398, EC 3.-.-.-). Catalysed by GPI inositol-deacylase: BST1 (FPOAC1_002042).
Step 2: C22971 => C22963. C22971 + H2O <=> C22963 + Ethanolamine phosphate (R13399, EC 3.1.-.-). Catalysed by ethanolamine phosphate phosphodiesterase: FPOAC1_000293, FPOAC1_007756.
Step 3: C22963 => C22964. C22963 + H2O <=> C22964 + Unsaturated fatty acid (R13394, EC 3.1.1.-). Catalysed by post-GPI attachment to proteins factor 3: FPOAC1_001224.
Step 4: C22964 => C22965. Reaction R13396. No gene is listed for this step.

## Further reactions
  Dolichyl phosphate D-mannose + (GlcN)1 (Ino(acyl)-P)1 (Man)3 (EtN)1 (P)1 => (GlcN)1 (Ino(acyl)-P)1 (Man)4 (EtN)1 (P)1. Dolichyl phosphate D-mannose + G00149 <=> Dolichyl phosphate + G00140 (R07129, EC 2.4.1.-). Catalysed by GPI mannosyltransferase 4: SMP3 (FPOAC1_010670).
  (GlcN)1 (Ino(acyl)-P)1 (Man)4 (EtN)1 (P)1 + Phosphatidylethanolamine => (GlcN)1 (Ino(acyl)-P)1 (Man)4 (EtN)2 (P)2. Phosphatidylethanolamine + G00140 <=> 1,2-Diacyl-sn-glycerol + G00141 (R05923, EC 2.7.-.-). Catalysed by GPI ethanolamine phosphate transferase 2/3 subunit F: GPI11; GPI ethanolamine phosphate transferase 3 subunit O: FPOAC1_008015.
  (GlcN)1 (Ino(acyl)-P)1 (Man)4 (EtN)2 (P)2 + Phosphatidylethanolamine => (GlcN)1 (Ino(acyl)-P)1 (Man)4 (EtN)3 (P)3. Phosphatidylethanolamine + G00141 <=> 1,2-Diacyl-sn-glycerol + G00151 (R05924, EC 2.7.-.-). Catalysed by GPI ethanolamine phosphate transferase 2/3 subunit F: GPI11; ethanolamine phosphate transferase 2 subunit G: FPOAC1_002631.
  C22972 => Hexadecanoic acid + C22966. C22972 + H2O <=> C22966 + Hexadecanoic acid (R12687, EC 3.-.-.-). Catalysed by GPI inositol-deacylase: BST1.
  C22966 => C22967. C22966 + H2O <=> C22967 + Unsaturated fatty acid (R13395, EC 3.1.1.-). Catalysed by post-GPI attachment to proteins factor 3: FPOAC1_001224.
  Cerotoyl-CoA + C22967 => C22968. C22967 + Cerotoyl-CoA <=> C22968 + CoA (R13397). Catalysed by membrane-bound O-acyltransferase GUP1_2: FPOAC1_012364.
  (GlcN)1 (Man)4 (EtN)1 (P)1 (protein)1 (Cer)1 (Ino-P)1 => (GlcN)1 (Man)5 (EtN)1 (P)1 (protein)1 (Cer)1 (Ino-P)1. GDP-D-mannose + G13356 <=> GDP + G13357 (R13393, EC 2.4.1.-). Catalysed by alpha1,3-mannosyltransferase: FPOAC1_000631.

## Other genes on the map
  FPOAC1_011753: hypothetical protein [K05289]
  GPI8 (FPOAC1_012014): glycosylphosphatidylinositol anchor biosynthesis [K05290]
  FPOAC1_011334: hypothetical protein [K05291]
  FPOAC1_002378: hypothetical protein [K05292]
  FPOAC1_000724: hypothetical protein [K05293]
  FPOAC1_009040: hypothetical protein [K27881]

Name of this pathway: Glycosylphosphatidylinositol (GPI)-anchor biosynthesis - Fusarium poae
KEGG pathway fpoa00563
Class: Metabolism > Glycan biosynthesis and metabolism

Cell surface proteins can be attached to the cell membrane via the glycolipid structure called glycosylphosphatidylinositol (GPI) anchor. Hundreds of GPI-anchored proteins have been identified in many eukaryotes ranging from protozoa and fungi to mammals. All protein-linked GPI anchors share a common core structure, characterized by the substructure Man (a1-4) GlcN (a1-6) myo-inositol-1P-lipid. Biosynthesis of GPI anchors proceeds in three stages: (i) preassembly of a GPI precursor in the ER membrane, (ii) attachment of the GPI to the C-terminus of a newly synthesized protein in the lumen of the ER, and (iii) lipid remodeling and/or carbohydrate side-chain modifications in the ER and the Golgi. Defects of GPI anchor biosynthesis gene result in a genetic disorder, paroxysmal nocturnal hemoglobinuria.
